One subsystem of EMBL GEMs Planomicrobium okeanokoites Marseille P2029, a genome-scale metabolic model of Planomicrobium okeanokoites Marseille P2029: 84 reactions and 16 genes.
The model file names no subsystems; reactions are grouped by the subsystem or pathway that their identifiers have in BiGG, VMH, KEGG or MetaCyc, so a group may be only a fragment of its pathway.

1. 2-acyl-glycerophospho-ethanolamine acyltransferase (n-C14:0)
   2-Acyl-sn-glycero-3-phosphoethanolamine (n-C14:0) + ATP + Tetradecanoate (n-C14:0) -> AMP + Phosphatidylethanolamine (ditetradecanoyl, n-C14:0) + Diphosphate  (cytosol)
   Genes: WP_084243530.1

2. 2-acyl-glycerophospho-ethanolamine acyltransferase (n-C14:1)
   2-Acyl-sn-glycero-3-phosphoethanolamine (n-C14:1) + ATP + Tetradecenoate (n-C14:1) -> AMP + Phosphatidylethanolamine (ditetradec-7-enoyl, n-C14:1) + Diphosphate  (cytosol)
   Genes: WP_084243530.1

3. 2-acyl-glycerophospho-glycerol acyltransferase (n-C14:1)
   2-Acyl-sn-glycero-3-phosphoglycerol (n-C14:1) + ATP + Tetradecenoate (n-C14:1) -> AMP + Phosphatidylglycerol (ditetradec-7-enoyl, n-C14:1) + Diphosphate  (cytosol)
   Genes: WP_084243530.1

4. Diacylglycerol kinase (n-C12:0)
   1,2-Diacyl-sn-glycerol (didodecanoyl, n-C12:0) + ATP -> ADP + H+ + 1,2-didodecanoyl-sn-glycerol 3-phosphate  (cytosol)
   Genes: WP_084242310.1

5. CDP-diacylglycerol synthetase (n-C12:0), EC 2.7.7.41
   CTP + H+ + 1,2-didodecanoyl-sn-glycerol 3-phosphate -> CDP-1,2-didodecanoylglycerol + Diphosphate  (cytosol)
   Genes: WP_084246487.1

6. Phosphatidylglycerol synthase (n-C12:0), EC 2.7.8.5
   CDP-1,2-didodecanoylglycerol + Glycerol 3-phosphate -> CMP + H+ + Phosphatidylglycerophosphate (didodecanoyl, n-C12:0)  (cytosol)

7. Phosphatidylglycerol phosphate phosphatase (n-C14:0), EC 3.1.3.27
   H2O + Phosphatidylglycerophosphate (didodecanoyl, n-C12:0) -> Phosphatidylglycerol (didodecanoyl, n-C12:0) + Phosphate  (cytosol)

8. Diacylglycerol kinase (n-C14:0)
   1,2-Diacyl-sn-glycerol (ditetradecanoyl, n-C14:0) + ATP -> ADP + H+ + 1,2-ditetradecanoyl-sn-glycerol 3-phosphate  (cytosol)
   Genes: WP_084242310.1

9. CDP-diacylglycerol synthetase (n-C14:0), EC 2.7.7.41
   CTP + H+ + 1,2-ditetradecanoyl-sn-glycerol 3-phosphate -> CDP-1,2-ditetradecanoylglycerol + Diphosphate  (cytosol)
   Genes: WP_084246487.1

10. Phosphatidylglycerol synthase (n-C14:0)
   CDP-1,2-ditetradecanoylglycerol + Glycerol 3-phosphate -> CMP + H+ + Phosphatidylglycerophosphate (ditetradecanoyl, n-C14:0)  (cytosol)

11. Phosphatidylglycerol phosphate phosphatase (n-C14:0)
   H2O + Phosphatidylglycerophosphate (ditetradecanoyl, n-C14:0) -> Phosphatidylglycerol (ditetradecanoyl, n-C14:0) + Phosphate  (cytosol)

12. Diacylglycerol kinase (n-C16:0), EC 2.7.1.107
   1,2-Diacyl-sn-glycerol (dihexadecanoyl, n-C16:0) + ATP -> ADP + H+ + 1,2-dihexadecanoyl-sn-glycerol 3-phosphate  (cytosol)
   Genes: WP_084242310.1

13. CDP-diacylglycerol synthetase (n-C16:0), EC 2.7.7.41
   CTP + H+ + 1,2-dihexadecanoyl-sn-glycerol 3-phosphate -> CDP-1,2-dihexadecanoylglycerol + Diphosphate  (cytosol)
   Genes: WP_084246487.1

14. CDPPT160
   CDP-1,2-dihexadecanoylglycerol + Myo-Inositol -> CMP + H+ + Phosphatidyl 1D myo inositol  (cytosol)

15. Phosphatidylserine syntase (n-C16:0), EC 2.7.8.8
   CDP-1,2-dihexadecanoylglycerol + L-Serine -> CMP + H+ + Phosphatidylserine (dihexadecanoyl, n-C16:0)  (cytosol)
   Genes: WP_084246201.1

16. Phosphatidylserine decarboxylase (n-C16:0), EC 4.1.1.65
   H+ + Phosphatidylserine (dihexadecanoyl, n-C16:0) -> CO2 + Phosphatidylethanolamine (dihexadecanoyl, n-C16:0)  (cytosol)

17. Diacylglycerol kinase (n-C18:0)
   1,2-Diacyl-sn-glycerol (dioctadecanoyl, n-C18:0) + ATP -> ADP + H+ + 1,2-dioctadecanoyl-sn-glycerol 3-phosphate  (cytosol)
   Genes: WP_084242310.1

18. CDP-diacylglycerol synthetase (n-C18:0), EC 2.7.7.41
   CTP + H+ + 1,2-dioctadecanoyl-sn-glycerol 3-phosphate -> CDP-1,2-dioctadecanoylglycerol + Diphosphate  (cytosol)
   Genes: WP_084246487.1

19. Phosphatidylserine syntase (n-C18:0), EC 2.7.8.8
   CDP-1,2-dioctadecanoylglycerol + L-Serine -> CMP + H+ + Phosphatidylserine (dioctadecanoyl, n-C18:0)  (cytosol)
   Genes: WP_084246201.1

20. Phosphatidylserine decarboxylase (n-C18:0), EC 4.1.1.65
   H+ + Phosphatidylserine (dioctadecanoyl, n-C18:0) -> CO2 + Phosphatidylethanolamine (dioctadecanoyl, n-C18:0)  (cytosol)

21. Lysophospholipase L2 (2-acylglycerophosphotidate, n-C16:1)
   2-hexadec-9-enoyl-sn-glycerol 3-phosphate + H2O -> Glycerol 3-phosphate + 2 H+ + Hexadecenoate (n-C16:1)  (cytosol)

22. Glycerol-3-phosphate acyltransferase (C12:0), EC 2.3.1.15
   Dodecanoyl-ACP (n-C12:0ACP) + Glycerol 3-phosphate -> 1-dodecanoyl-sn-glycerol 3-phosphate + Acyl carrier protein  (cytosol)
   Genes: WP_084245126.1

23. 1-tetradecanoyl-sn-glycerol 3-phosphate O-acyltransferase (n-C12:0), EC 2.3.1.51
   1-dodecanoyl-sn-glycerol 3-phosphate + Dodecanoyl-ACP (n-C12:0ACP) -> Acyl carrier protein + 1,2-didodecanoyl-sn-glycerol 3-phosphate  (cytosol)
   Genes: WP_084243919.1 or WP_084245652.1

24. Glycerol-3-phosphate acyltransferase (C14:0), EC 2.3.1.15
   Glycerol 3-phosphate + Myristoyl-ACP (n-C14:0ACP) -> 1-tetradecanoyl-sn-glycerol 3-phosphate + Acyl carrier protein  (cytosol)
   Genes: WP_084245126.1

25. 1-tetradecanoyl-sn-glycerol 3-phosphate O-acyltransferase (n-C14:0), EC 2.3.1.51
   1-tetradecanoyl-sn-glycerol 3-phosphate + Myristoyl-ACP (n-C14:0ACP) -> Acyl carrier protein + 1,2-ditetradecanoyl-sn-glycerol 3-phosphate  (cytosol)
   Genes: WP_084243919.1 or WP_084245652.1

26. Glycerol-3-phosphate acyltransferase (C16:0), EC 2.3.1.15
   Glycerol 3-phosphate + Palmitoyl-ACP (n-C16:0ACP) -> 1-hexadecanoyl-sn-glycerol 3-phosphate + Acyl carrier protein  (cytosol)
   Genes: WP_084244038.1 or WP_084245126.1

27. 1-hexadecanoyl-sn-glycerol 3-phosphate O-acyltransferase (n-C16:0), EC 2.3.1.51
   1-hexadecanoyl-sn-glycerol 3-phosphate + Palmitoyl-ACP (n-C16:0ACP) -> Acyl carrier protein + 1,2-dihexadecanoyl-sn-glycerol 3-phosphate  (cytosol)
   Genes: WP_084243919.1 or WP_084245486.1 or WP_084245652.1

28. Glycerol-3-phosphate acyltransferase (C16:1), EC 2.3.1.15
   Glycerol 3-phosphate + Cis-hexadec-9-enoyl-[acyl-carrier protein] (n-C16:1) -> 1-hexadec-9-enoyl-sn-glycerol 3-phosphate + Acyl carrier protein  (cytosol)
   Genes: WP_084244038.1 or WP_084245126.1

29. 1-hexadec-7-enoyl-sn-glycerol 3-phosphate O-acyltransferase (n-C16:1), EC 2.3.1.51
   1-hexadec-9-enoyl-sn-glycerol 3-phosphate + Cis-hexadec-9-enoyl-[acyl-carrier protein] (n-C16:1) -> Acyl carrier protein + 1,2-dihexadec-9-enoyl-sn-glycerol 3-phosphate  (cytosol)
   Genes: WP_084243919.1 or WP_084245486.1 or WP_084245652.1

30. CDP-diacylglycerol synthetase (n-C16:1), EC 2.7.7.41
   CTP + H+ + 1,2-dihexadec-9-enoyl-sn-glycerol 3-phosphate -> CDP-1,2-dihexadec-9-enoylglycerol + Diphosphate  (cytosol)
   Genes: WP_084246487.1

31. CDP-Diacylglycerol pyrophostatase (n-C16:1), EC 3.6.1.26
   CDP-1,2-dihexadec-9-enoylglycerol + H2O -> CMP + 2 H+ + 1,2-dihexadec-9-enoyl-sn-glycerol 3-phosphate  (cytosol)

32. Phosphatidate phosphatase (n-C16:1)
   H2O + 1,2-dihexadec-9-enoyl-sn-glycerol 3-phosphate -> 1,2-Diacyl-sn-glycerol (dihexadec-9-enoyl, n-C16:1) + Phosphate  (cytosol)

33. Diacylglycerol kinase (n-C16:1)
   1,2-Diacyl-sn-glycerol (dihexadec-9-enoyl, n-C16:1) + ATP -> ADP + H+ + 1,2-dihexadec-9-enoyl-sn-glycerol 3-phosphate  (cytosol)
   Genes: WP_084242310.1

34. Glycerol-3-phosphate acyltransferase (C18:0), EC 2.3.1.15
   Glycerol 3-phosphate + Octadecanoyl-ACP (n-C18:0ACP) -> 1-octadecanoyl-sn-glycerol 3-phosphate + Acyl carrier protein  (cytosol)
   Genes: WP_084244038.1 or WP_084245126.1

35. 1-octadecanoyl-sn-glycerol 3-phosphate O-acyltransferase (n-C18:0), EC 2.3.1.51
   1-octadecanoyl-sn-glycerol 3-phosphate + Octadecanoyl-ACP (n-C18:0ACP) -> Acyl carrier protein + 1,2-dioctadecanoyl-sn-glycerol 3-phosphate  (cytosol)
   Genes: WP_084243919.1 or WP_084245486.1 or WP_084245652.1

36. Glycerol-3-phosphate acyltransferase (C18:1), EC 2.3.1.15
   Glycerol 3-phosphate + Cis-octadec-11-enoyl-[acyl-carrier protein] (n-C18:1) -> 1-octadec-11-enoyl-sn-glycerol 3-phosphate + Acyl carrier protein  (cytosol)
   Genes: WP_084244038.1 or WP_084245126.1

37. 1-octadec-7-enoyl-sn-glycerol 3-phosphate O-acyltransferase (n-C18:1), EC 2.3.1.51
   1-octadec-11-enoyl-sn-glycerol 3-phosphate + Cis-octadec-11-enoyl-[acyl-carrier protein] (n-C18:1) -> Acyl carrier protein + 1,2-dioctadec-11-enoyl-sn-glycerol 3-phosphate  (cytosol)
   Genes: WP_084243919.1 or WP_084245486.1 or WP_084245652.1

38. CDP-diacylglycerol synthetase (n-C18:1), EC 2.7.7.41
   CTP + H+ + 1,2-dioctadec-11-enoyl-sn-glycerol 3-phosphate -> CDP-1,2-dioctadec-11-enoylglycerol + Diphosphate  (cytosol)
   Genes: WP_084246487.1

39. Phosphatidylserine syntase (n-C18:1), EC 2.7.8.8
   CDP-1,2-dioctadec-11-enoylglycerol + L-Serine -> CMP + H+ + Phosphatidylserine (dioctadec-11-enoyl, n-C18:1)  (cytosol)
   Genes: WP_084246201.1

40. Phosphatidylserine decarboxylase (n-C18:1), EC 4.1.1.65
   H+ + Phosphatidylserine (dioctadec-11-enoyl, n-C18:1) -> CO2 + Phosphatidylethanolamine (dioctadec-11-enoyl, n-C18:1)  (cytosol)

41. Phosphatidate phosphatase (n-C18:1)
   H2O + 1,2-dioctadec-11-enoyl-sn-glycerol 3-phosphate -> 1,2-Diacyl-sn-glycerol (dioctadec-11-enoyl, n-C18:1) + Phosphate  (cytosol)

42. Diacylglycerol kinase (n-C18:1)
   1,2-Diacyl-sn-glycerol (dioctadec-11-enoyl, n-C18:1) + ATP -> ADP + H+ + 1,2-dioctadec-11-enoyl-sn-glycerol 3-phosphate  (cytosol)
   Genes: WP_084242310.1

43. Glycerol-3-phosphate dehydrogenase (NAD), EC 1.1.1.94
   Glycerol 3-phosphate + NAD+ <-> Dihydroxyacetone phosphate + H+ + NADH  (cytosol)
   Genes: WP_084245494.1

44. Glycerol 3 phosphate dehydrogenase  menaquinone 7
   Glycerol 3-phosphate + Menaquinone 7 -> Dihydroxyacetone phosphate + Menaquinol 7  (cytosol)
   Genes: WP_084243815.1

45. 2-acyl-glycerophospho-ethanolamine acyltransferase (n-C16:1)
   2-Acyl-sn-glycero-3-phosphoethanolamine (n-C16:1) + ATP + Hexadecenoate (n-C16:1) -> AMP + Phosphatidylethanolamine (dihexadec-9enoyl, n-C16:1) + Diphosphate  (cytosol)
   Genes: WP_084243530.1

46. 2-acyl-glycerophospho-glycerol acyltransferase (n-C16:1)
   2-Acyl-sn-glycero-3-phosphoglycerol (n-C16:1) + ATP + Hexadecenoate (n-C16:1) -> AMP + Phosphatidylglycerol (dihexadec-9-enoyl, n-C16:1) + Diphosphate  (cytosol)
   Genes: WP_084243530.1

47. Lysophospholipase L2 (2-acylglycerophosphotidate, n-C18:1)
   2-octadec-11-enoyl-sn-glycerol 3-phosphate + H2O -> Glycerol 3-phosphate + 2 H+ + Octadecenoate (n-C18:1)  (cytosol)

48. 2-acyl-glycerophospho-ethanolamine acyltransferase (n-C18:1)
   2-Acyl-sn-glycero-3-phosphoethanolamine (n-C18:1) + ATP + Octadecenoate (n-C18:1) -> AMP + Phosphatidylethanolamine (dioctadec-11-enoyl, n-C18:1) + Diphosphate  (cytosol)
   Genes: WP_084243530.1

49. 2-acyl-glycerophospho-glycerol acyltransferase (n-C18:1)
   2-Acyl-sn-glycero-3-phosphoglycerol (n-C18:1) + ATP + Octadecenoate (n-C18:1) -> AMP + Phosphatidylglycerol (dioctadec-11-enoyl, n-C18:1) + Diphosphate  (cytosol)
   Genes: WP_084243530.1

50. Lysophospholipase L2 (2-acylglycerophosphoethanolamine, n-C16:0), EC 3.1.1.5
   2-Acyl-sn-glycero-3-phosphoethanolamine (n-C16:0) + H2O -> Sn-Glycero-3-phosphoethanolamine + H+ + Hexadecanoate (n-C16:0)  (cytosol)
   Genes: WP_084242802.1

51. Glycerophosphodiester phosphodiesterase (Glycerophosphoethanolamine), EC 3.1.4.46
   Sn-Glycero-3-phosphoethanolamine + H2O -> Ethanolamine + Glycerol 3-phosphate + H+  (cytosol)
   Genes: WP_084242884.1 or WP_084244082.1 or WP_084244949.1 or WP_084246034.1

52. 2-acyl-glycerophospho-ethanolamine acyltransferase (n-C16:0), EC 2.3.1.40
   2-Acyl-sn-glycero-3-phosphoethanolamine (n-C16:0) + ATP + Hexadecanoate (n-C16:0) -> AMP + Phosphatidylethanolamine (dihexadecanoyl, n-C16:0) + Diphosphate  (cytosol)
   Genes: WP_084243530.1

53. 2-acyl-glycerophospho-glycerol acyltransferase (n-C16:0)
   2-Acyl-sn-glycero-3-phosphoglycerol (n-C16:0) + ATP + Hexadecanoate (n-C16:0) -> AMP + Phosphatidylglycerol (dihexadecanoyl, n-C16:0) + Diphosphate  (cytosol)
   Genes: WP_084243530.1

54. Lysophospholipase L2 (2-acylglycerophosphoethanolamine, n-C18:0), EC 3.1.1.5
   2-Acyl-sn-glycero-3-phosphoethanolamine (n-C18:0) + H2O -> Sn-Glycero-3-phosphoethanolamine + H+ + Octadecanoate (n-C18:0)  (cytosol)
   Genes: WP_084242802.1

55. 2-acyl-glycerophospho-glycerol acyltransferase (n-C18:0)
   2-Acyl-sn-glycero-3-phosphoglycerol (n-C18:0) + ATP + Octadecanoate (n-C18:0) -> AMP + Phosphatidylglycerol (dioctadecanoyl, n-C18:0) + Diphosphate  (cytosol)
   Genes: WP_084243530.1

56. Lysophospholipase L2 (2-acylglycerophosphoethanolamine, n-C18:1)
   2-Acyl-sn-glycero-3-phosphoethanolamine (n-C18:1) + H2O -> Sn-Glycero-3-phosphoethanolamine + H+ + Octadecenoate (n-C18:1)  (cytosol)

57. Lysophospholipase L2 (2-acylglycerophosphoglycerol, n-C12:0)
   2-Acyl-sn-glycero-3-phosphoglycerol (n-C12:0) + H2O -> Dodecanoate (n-C12:0) + Glycerophosphoglycerol + H+  (cytosol)

58. 2-acyl-glycerophospho-ethanolamine acyltransferase (n-C12:0)
   2-Acyl-sn-glycero-3-phosphoethanolamine (n-C12:0) + ATP + Dodecanoate (n-C12:0) -> AMP + Phosphatidylethanolamine (didodecanoyl, n-C12:0) + Diphosphate  (cytosol)
   Genes: WP_084243530.1

59. 2-acyl-glycerophospho-glycerol acyltransferase (n-C12:0)
   2-Acyl-sn-glycero-3-phosphoglycerol (n-C12:0) + ATP + Dodecanoate (n-C12:0) -> AMP + Phosphatidylglycerol (didodecanoyl, n-C12:0) + Diphosphate  (cytosol)
   Genes: WP_084243530.1

60. Glycerophosphodiester phosphodiesterase (Glycerophosphoglycerol), EC 3.1.4.46
   Glycerophosphoglycerol + H2O -> Glycerol + Glycerol 3-phosphate + H+  (cytosol)
   Genes: WP_084242884.1 or WP_084244082.1 or WP_084244949.1 or WP_084246034.1

61. Phosphatidate phosphatase (periplasmic, n-C12:0)
   H2O + 1,2-didodecanoyl-sn-glycerol 3-phosphate -> 1,2-Diacyl-sn-glycerol (didodecanoyl, n-C12:0) + Phosphate  (periplasm)

62. Phosphatidate phosphatase (periplasmic, n-C14:0)
   H2O + 1,2-ditetradecanoyl-sn-glycerol 3-phosphate -> 1,2-Diacyl-sn-glycerol (ditetradecanoyl, n-C14:0) + Phosphate  (periplasm)

63. Phosphatidate phosphatase (periplasmic, n-C18:0)
   H2O + 1,2-dioctadecanoyl-sn-glycerol 3-phosphate -> 1,2-Diacyl-sn-glycerol (dioctadecanoyl, n-C18:0) + Phosphate  (periplasm)

64. Phosphatidate phosphatase (periplasmic, n-C18:1)
   H2O + 1,2-dioctadec-11-enoyl-sn-glycerol 3-phosphate -> 1,2-Diacyl-sn-glycerol (dioctadec-11-enoyl, n-C18:1) + Phosphate  (periplasm)

65. Phospholipase A1 (phosphatidate, n-C16:1) (periplasm)
   H2O + 1,2-dihexadec-9-enoyl-sn-glycerol 3-phosphate -> 2-hexadec-9-enoyl-sn-glycerol 3-phosphate + Hexadecenoate (n-C16:1)  (periplasm)

66. Phospholipase A1 (phosphatidate, n-C18:1) (periplasm)
   H2O + 1,2-dioctadec-11-enoyl-sn-glycerol 3-phosphate -> 2-octadec-11-enoyl-sn-glycerol 3-phosphate + Octadecenoate (n-C18:1)  (periplasm)

67. Phospholipase A1 (phosphatidylethanolamine, n-C12:0) (periplasm)
   H2O + Phosphatidylethanolamine (didodecanoyl, n-C12:0) -> 2-Acyl-sn-glycero-3-phosphoethanolamine (n-C12:0) + Dodecanoate (n-C12:0) + H+  (periplasm)

68. Phospholipase A1 (phosphatidylethanolamine, n-C14:0) (periplasm)
   H2O + Phosphatidylethanolamine (ditetradecanoyl, n-C14:0) -> 2-Acyl-sn-glycero-3-phosphoethanolamine (n-C14:0) + H+ + Tetradecanoate (n-C14:0)  (periplasm)

69. Phospholipase A1 (phosphatidylethanolamine, n-C14:1) (periplasm)
   H2O + Phosphatidylethanolamine (ditetradec-7-enoyl, n-C14:1) -> 2-Acyl-sn-glycero-3-phosphoethanolamine (n-C14:1) + H+ + Tetradecenoate (n-C14:1)  (periplasm)

70. Phospholipase A1 (phosphatidylethanolamine, n-C16:0) (periplasm), EC 3.1.1.32
   H2O + Phosphatidylethanolamine (dihexadecanoyl, n-C16:0) -> 2-Acyl-sn-glycero-3-phosphoethanolamine (n-C16:0) + H+ + Hexadecanoate (n-C16:0)  (periplasm)

71. Phospholipase A1 (phosphatidylethanolamine, n-C16:1) (periplasm)
   H2O + Phosphatidylethanolamine (dihexadec-9enoyl, n-C16:1) -> 2-Acyl-sn-glycero-3-phosphoethanolamine (n-C16:1) + H+ + Hexadecenoate (n-C16:1)  (periplasm)

72. Phospholipase A1 (phosphatidylethanolamine, n-C18:0) (periplasm), EC 3.1.1.32
   H2O + Phosphatidylethanolamine (dioctadecanoyl, n-C18:0) -> 2-Acyl-sn-glycero-3-phosphoethanolamine (n-C18:0) + H+ + Octadecanoate (n-C18:0)  (periplasm)

73. Phospholipase A1 (phosphatidylethanolamine, n-C18:1) (periplasm)
   H2O + Phosphatidylethanolamine (dioctadec-11-enoyl, n-C18:1) -> 2-Acyl-sn-glycero-3-phosphoethanolamine (n-C18:1) + H+ + Octadecenoate (n-C18:1)  (periplasm)

74. Phospholipase A1 (phosphatidylglycerol, n-C12:0) (periplasm)
   H2O + Phosphatidylglycerol (didodecanoyl, n-C12:0) -> 2-Acyl-sn-glycero-3-phosphoglycerol (n-C12:0) + Dodecanoate (n-C12:0) + H+  (periplasm)

75. Phospholipase A1 (phosphatidylglycerol, n-C14:1) (periplasm)
   H2O + Phosphatidylglycerol (ditetradec-7-enoyl, n-C14:1) -> 2-Acyl-sn-glycero-3-phosphoglycerol (n-C14:1) + H+ + Tetradecenoate (n-C14:1)  (periplasm)

76. Phospholipase A1 (phosphatidylglycerol, n-C16:0) (periplasm)
   H2O + Phosphatidylglycerol (dihexadecanoyl, n-C16:0) -> 2-Acyl-sn-glycero-3-phosphoglycerol (n-C16:0) + H+ + Hexadecanoate (n-C16:0)  (periplasm)

77. Phospholipase A1 (phosphatidylglycerol, n-C16:1) (periplasm)
   H2O + Phosphatidylglycerol (dihexadec-9-enoyl, n-C16:1) -> 2-Acyl-sn-glycero-3-phosphoglycerol (n-C16:1) + H+ + Hexadecenoate (n-C16:1)  (periplasm)

78. Phospholipase A1 (phosphatidylglycerol, n-C18:0) (periplasm)
   H2O + Phosphatidylglycerol (dioctadecanoyl, n-C18:0) -> 2-Acyl-sn-glycero-3-phosphoglycerol (n-C18:0) + H+ + Octadecanoate (n-C18:0)  (periplasm)

79. Phospholipase A1 (phosphatidylglycerol, n-C18:1) (periplasm)
   H2O + Phosphatidylglycerol (dioctadec-11-enoyl, n-C18:1) -> 2-Acyl-sn-glycero-3-phosphoglycerol (n-C18:1) + H+ + Octadecenoate (n-C18:1)  (periplasm)

80. Phospholipase A2 (phosphatidate, n-C16:0) (periplasm), EC 3.1.1.4
   H2O + 1,2-dihexadecanoyl-sn-glycerol 3-phosphate -> 1-hexadecanoyl-sn-glycerol 3-phosphate + H+ + Hexadecanoate (n-C16:0)  (periplasm)

81. Lysophospholipase L1 (2-acylglycerophosphotidate, n-C16:0) (periplasm), EC 3.1.1.5
   1-hexadecanoyl-sn-glycerol 3-phosphate + H2O -> Glycerol 3-phosphate + H+ + Hexadecanoate (n-C16:0)  (periplasm)

82. Phospholipase A2 (phosphatidylglycerol, n-C14:0) (periplasm)
   H2O + Phosphatidylglycerol (ditetradecanoyl, n-C14:0) -> 1-Acyl-sn-glycero-3-phosphoglycerol (n-C14:0) + H+ + Tetradecanoate (n-C14:0)  (periplasm)

83. Lysophospholipase L1 (2-acylglycerophosphoglycerol, n-C14:0) (periplasm)
   1-Acyl-sn-glycero-3-phosphoglycerol (n-C14:0) + H2O -> Glycerophosphoglycerol + H+ + Tetradecanoate (n-C14:0)  (periplasm)

84. Sulfite reductase
   5 H+ + 3 NADH + Sulfite -> 3 H2O + Hydrogen sulfide + 3 NAD+  (cytosol)

Subsystem: Glycerophospholipid metabolism